UDP-N-acetyl-alpha-D-glucosamine biosynthesis in Haloferax marinisediminis

Class: Nucleotide-sugar biosynthesis. Proteins placed by automatic annotation (unreviewed entries).

Sub-pathway: UDP-N-acetyl-alpha-D-glucosamine from N-acetyl-alpha-D-glucosamine 1-phosphate
Step 1 of 1: UDP-N-acetylglucosamine diphosphorylase (EC 2.7.7.23); glucosamine-1-phosphate N-acetyltransferase (EC 2.3.1.157). Genes: GJR98_16010 (A0A6G1Z6L0)
  N-acetyl-alpha-D-glucosamine 1-phosphate + UTP + H(+) = UDP-N-acetyl-alpha-D-glucosamine + diphosphate [RHEA:13509]
  alpha-D-glucosamine 1-phosphate + acetyl-CoA = N-acetyl-alpha-D-glucosamine 1-phosphate + CoA + H(+) [RHEA:13725]
